reactive oxygen species degradation

Organism: Setaria italica
Source: SetariaCyc table of 20230103 (computationally predicted pathway/genome database)

Reaction steps:
[superoxide radicals degradation]
1. 2 superoxide + 2 H+ => hydrogen peroxide + dioxygen (EC 1.15.1.1; SUPEROX-DISMUT-RXN; location: periplasm (sensu Gram-negative Bacteria), cytosol)
   enzyme: superoxide dismutase, encoded by Seita.9G488200, Seita.9G123900, Seita.9G403600, Seita.6G251600, Seita.4G031200, Seita.4G011900, Seita.3G286500, Seita.2G422500
2. 2 hydrogen peroxide => 2 H2O + dioxygen (EC 1.11.1.6, 1.11.1.21; CATAL-RXN; location: periplasm (sensu Gram-negative Bacteria), cytosol)
   enzyme: catalase, encoded by Seita.9G552800, Seita.1G117500, Seita.4G286700
3. hydrogen peroxide + Fe2+ => hydroxyl radical + OH- + Fe3+ (RXN-12540; spontaneous)
   follows step 1
4. 2 glutathione + hydrogen peroxide => glutathione disulfide + 2 H2O (EC 1.11.1.9; GLUTATHIONE-PEROXIDASE-RXN)
   enzyme: glutathione peroxidase, encoded by Seita.9G398200, Seita.1G263500, Seita.7G194100, Seita.3G010000
   follows step 1

Genes (15): Seita.9G488200, Seita.9G123900, Seita.9G403600, Seita.6G251600, Seita.4G031200, Seita.4G011900, Seita.3G286500, Seita.2G422500, Seita.9G552800, Seita.1G117500, Seita.4G286700, Seita.9G398200, Seita.1G263500, Seita.7G194100, Seita.3G010000

Identifier: DETOX1-PWY-1
Synonyms: removal of superoxide radicals
Pathway class: Reactive Oxygen Species Degradation
Sub-pathways: superoxide radicals degradation
Evidence in the reference record: computational
